Pathway: Propanoate metabolism - Caldicellulosiruptor morganii
KEGG pathway cmor00640
Organism: Caldicellulosiruptor morganii (Prokaryotes > Bacteria > other Bacillota > Caldicellulosiruptor)
Genes are placed on KEGG's reference pathway by orthology. The organism may not use every step.
Class: Metabolism > Carbohydrate metabolism

[Reactions]
  (Z)-But-2-ene-1,2,3-tricarboxylate <=> (2S,3R)-3-Hydroxybutane-1,2,3-tricarboxylate. (2S,3R)-3-Hydroxybutane-1,2,3-tricarboxylate <=> (Z)-But-2-ene-1,2,3-tricarboxylate + H2O (R04425, EC 4.2.1.99). Catalysed by aconitate hydratase A / 2-methylisocitrate dehydratase: OTK00_000440.
  Propanoyl-CoA => 2-Oxobutanoate. 2 Oxidized ferredoxin + 2-Oxobutanoate + CoA <=> 2 Reduced ferredoxin + Propanoyl-CoA + CO2 + 2 H+ (R01199, EC 1.2.7.1). Catalysed by pyruvate ferredoxin oxidoreductase alpha subunit: OTK00_000906, porA (OTK00_001710); pyruvate ferredoxin oxidoreductase beta subunit: OTK00_001709; pyruvate ferredoxin oxidoreductase delta subunit: OTK00_001711; pyruvate ferredoxin oxidoreductase gamma subunit: OTK00_000905, OTK00_001712.
  Propanoyl phosphate <=> Propanoyl-CoA. Propanoyl-CoA + Orthophosphate <=> Propanoyl phosphate + CoA (R00921, EC 2.3.1.8). Catalysed by phosphate acetyltransferase: pta (OTK00_001065).
  Propanoate <=> Propanoyl phosphate. ATP + Propanoate <=> ADP + Propanoyl phosphate (R01353, EC 2.7.2.1). Catalysed by acetate kinase: OTK00_001066.
  2-Hydroxybutanoic acid <=> 2-Oxobutanoate. 2-Hydroxybutanoic acid + NAD+ <=> 2-Oxobutanoate + NADH + H+ (R01000, EC 1.1.1.27). Catalysed by L-lactate dehydrogenase: OTK00_000736.
  Glycerone phosphate => Methylglyoxal. Glycerone phosphate <=> Methylglyoxal + Orthophosphate (R01016, EC 4.2.3.3). Catalysed by methylglyoxal synthase: mgsA (OTK00_001320).

[Compounds on the reference map, across all species]
Acetyl-CoA; Succinate; Thiamin diphosphate; Malonyl-CoA; Succinyl-CoA; beta-Alanine; Propanoyl-CoA; 2-Oxobutanoate; Glycerone phosphate; Propanoate; (S)-Lactate; 3-Oxopropanoate; (S)-Lactaldehyde; Propanal; Acrylic acid; Methylglyoxal; Propane-1,2-diol; (S)-Methylmalonyl-CoA; Propynoate; Lactoyl-CoA; Propenoyl-CoA; 3-Hydroxypropanoate; (R)-Methylmalonyl-CoA; Methylmalonate; 2-Methylcitrate; beta-Alanyl-CoA; Propanoyl phosphate; (Z)-But-2-ene-1,2,3-tricarboxylate; (2S,3R)-3-Hydroxybutane-1,2,3-tricarboxylate; Hydroxyacetone; 3-Hydroxypropionyl-CoA; Propane-1-ol; Propionyladenylate; 2-Hydroxybutanoic acid; 3-Oxopropionyl-CoA; (S)-Methylmalonate semialdehyde; Enzyme N6-(lipoyl)lysine; Enzyme N6-(dihydrolipoyl)lysine; 2-(alpha-Hydroxypropyl)thiamine diphosphate; Enzyme N6-(S-propyldihydrolipoyl)lysine; 2-Methyl-trans-aconitate

[Related pathways]
  Glycolysis / Gluconeogenesis; Citrate cycle (TCA cycle); Glycine, serine and threonine metabolism; Cysteine and methionine metabolism; Valine, leucine and isoleucine degradation; beta-Alanine metabolism; Pyruvate metabolism; C5-Branched dibasic acid metabolism; Pantothenate and CoA biosynthesis
